Pathway: Folate transport and metabolism - Lactobacillus kullabergensis
KEGG pathway lkl04981
Organism: Lactobacillus kullabergensis (Prokaryotes > Bacteria > Bacilli > Lactobacillus)
Derived from the reference map by orthology, which does not show that the pathway is active here.
Only part of this genome's gene assignments is listed here.
Class: Organismal Systems > Digestive system

[Genes]
* DKL58_05280: dihydrofolate reductase [K00287; EC 1.5.1.3]
* DKL58_06000: 5-formyltetrahydrofolate cyclo-ligase [K01934; EC 6.3.3.2]
